Organism: Oryza sativa ssp. indica
Source: MapMan bin assignment (PLAZA 5.0)

Genes assigned to this bin (1):
- OsR498G0101737900.01

MapMan bin: RNA processing > RNA surveillance > exosome complex > associated co-factor activities > poly(A) RNA polymerase (TRF4)
Identifier: 16.4.1.2.5
Parent bin: RNA processing > RNA surveillance > exosome complex > associated co-factor activities
